Carbohydrates and related molecules in Pedobacter steynii DX4
Subsystem of EMBL GEMs Pedobacter steynii DX4, a genome-scale metabolic model of Pedobacter steynii DX4. It holds 6 reactions and 4 genes.
The model file names no subsystems; reactions are grouped by the subsystem or pathway that their identifiers have in BiGG, VMH, KEGG or MetaCyc, so a group may be only a fragment of its pathway.

reaction | equation | compartment | EC | gene rule | PMID
ALDD3: Aldehyde dehydrogenase  propanal  NAD | H2O + NAD+ + Propanal -> 2 H+ + NADH + Propionate (n-C3:0) | cytosol | - | WP_069378338.1 | -
FORAMD | H2O + Formamide -> Formate + Ammonium | cytosol | 3.5.1.49 | - | -
GNKr: Gluconokinase | ATP + D Gluconate -> 6-Phospho-D-gluconate + ADP + H+ | cytosol | 2.7.1.12 | WP_069378205.1 | -
LAAF: Alpha N arabinofuranosidase | 3 H2O + Alpha L Arabinan -> 3 L-Arabinose | extracellular space | - | WP_069381111.1 | -
MCA: Methyl cis aconitase | 2-Methylcitrate <-> Methylisocitrate | cytosol | - | - | -
PGMT_B: B phosphoglucomutase | Beta D glucose 6 phosphate <-> Beta D Glucose 1 phosphate | cytosol | 5.4.2.6 | WP_069379607.1 | -